Pathway: Glycine, serine and threonine metabolism - Methylocella tundrae
KEGG pathway mtun00260
Organism: Methylocella tundrae (Prokaryotes > Bacteria > Alphaproteobacteria > Methylocella)
Genes are placed on KEGG's reference pathway by orthology. The organism may not use every step.
Class: Metabolism > Amino acid metabolism

Threonine biosynthesis, aspartate => homoserine => threonine (module M00018, complete in this genome):
1) L-Aspartate => 4-Phospho-L-aspartate. ATP + L-Aspartate <=> ADP + 4-Phospho-L-aspartate (R00480, EC 2.7.2.4). Catalysed by aspartate kinase: lysC (MTUNDRAET4_3588).
2) 4-Phospho-L-aspartate => L-Aspartate 4-semialdehyde. L-Aspartate 4-semialdehyde + Orthophosphate + NADP+ <=> 4-Phospho-L-aspartate + NADPH + H+ (R02291, EC 1.2.1.11). Catalysed by aspartate-semialdehyde dehydrogenase: asd (MTUNDRAET4_1785).
3) L-Aspartate 4-semialdehyde <=> L-Homoserine. L-Homoserine + NAD+ <=> L-Aspartate 4-semialdehyde + NADH + H+ (R01773, EC 1.1.1.3). Catalysed by homoserine dehydrogenase: hom (MTUNDRAET4_1994). Alternatively: L-Homoserine + NADP+ <=> L-Aspartate 4-semialdehyde + NADPH + H+ (R01775, EC 1.1.1.3). Catalysed by homoserine dehydrogenase: hom.
4) L-Homoserine => O-Phospho-L-homoserine. ATP + L-Homoserine <=> ADP + O-Phospho-L-homoserine (R01771, EC 2.7.1.39). Catalysed by homoserine kinase type II: thrB (MTUNDRAET4_0532).
5) O-Phospho-L-homoserine => L-Threonine. O-Phospho-L-homoserine + H2O <=> L-Threonine + Orthophosphate (R01466, EC 4.2.3.1). Catalysed by threonine synthase: thrC (MTUNDRAET4_0541).

Serine biosynthesis, glycerate-3P => serine (module M00020, complete in this genome):
1) 3-Phospho-D-glycerate <=> 3-Phosphonooxypyruvate. 3-Phospho-D-glycerate + NAD+ <=> 3-Phosphonooxypyruvate + NADH + H+ (R01513, EC 1.1.1.95). Catalysed by D-3-phosphoglycerate dehydrogenase / 2-oxoglutarate reductase: serA (MTUNDRAET4_1684).
2) 3-Phosphonooxypyruvate <=> O-Phospho-L-serine. O-Phospho-L-serine + 2-Oxoglutarate <=> 3-Phosphonooxypyruvate + L-Glutamate (R04173, EC 2.6.1.52). Catalysed by phosphoserine aminotransferase: serC (MTUNDRAET4_1685), serC (MTUNDRAET4_2129).
3) O-Phospho-L-serine => L-Serine. O-Phospho-L-serine + H2O <=> L-Serine + Orthophosphate (R00582, EC 3.1.3.3). Catalysed by phosphoserine phosphatase: serB (MTUNDRAET4_1683).

Glycine cleavage system (module M00621, complete in this genome):
1) Glycine + Lipoylprotein <=> [Protein]-S8-aminomethyldihydrolipoyllysine + CO2 (R03425, EC 1.4.4.2). Catalysed by glycine cleavage system P protein (glycine dehydrogenase) subunit 1: gcvPA (MTUNDRAET4_0580); glycine cleavage system P protein (glycine dehydrogenase) subunit 2: gcvPB (MTUNDRAET4_0581).
2) [Protein]-S8-aminomethyldihydrolipoyllysine + Tetrahydrofolate <=> Dihydrolipoylprotein + 5,10-Methylenetetrahydrofolate + Ammonia (R04125, EC 2.1.2.10). Catalysed by glycine cleavage system T protein (aminomethyltransferase): MTUNDRAET4_0578, MTUNDRAET4_2817, MTUNDRAET4_3217, MTUNDRAET4_3219.
3) Dihydrolipoylprotein => Lipoylprotein. Dihydrolipoylprotein + NAD+ <=> Lipoylprotein + NADH + H+ (R03815, EC 1.8.1.4). Catalysed by dihydrolipoyl dehydrogenase: lpdA (MTUNDRAET4_1112), lpd (MTUNDRAET4_2957).
4) From the substrate of step 2: Glycine + Tetrahydrofolate => Ammonia + 5,10-Methylenetetrahydrofolate. Glycine + Tetrahydrofolate + NAD+ <=> 5,10-Methylenetetrahydrofolate + Ammonia + CO2 + NADH + H+ (R01221, EC 1.4.1.27). Catalysed by glycine cleavage system P protein (glycine dehydrogenase) subunit 1: gcvPA; glycine cleavage system P protein (glycine dehydrogenase) subunit 2: gcvPB; dihydrolipoyl dehydrogenase: lpdA, lpd; glycine cleavage system T protein (aminomethyltransferase): MTUNDRAET4_0578, MTUNDRAET4_2817, MTUNDRAET4_3217, MTUNDRAET4_3219; glycine cleavage system H protein: gcvH (MTUNDRAET4_0579).

Further reactions:
- Glycine <=> L-Serine. 5,10-Methylenetetrahydrofolate + Glycine + H2O <=> Tetrahydrofolate + L-Serine (R00945, EC 2.1.2.1). Catalysed by glycine hydroxymethyltransferase: glyA (MTUNDRAET4_2022).
- L-Serine => Pyruvate. L-Serine <=> Pyruvate + Ammonia (R00220, EC 4.3.1.17, 4.3.1.19). Catalysed by L-serine dehydratase: MTUNDRAET4_2125, MTUNDRAET4_3721, sdaA (MTUNDRAET4_3722); threonine dehydratase: ilvA (MTUNDRAET4_3196).
- L-Threonine <=> Glycine. L-Threonine <=> Glycine + Acetaldehyde (R00751, EC 4.1.2.48). Catalysed by threonine aldolase: ltaE (MTUNDRAET4_4230).
- Aminoacetone => Methylglyoxal. Aminoacetone + H2O + Oxygen <=> Methylglyoxal + Ammonia + Hydrogen peroxide (R02529, EC 1.4.3.4). Catalysed by monoamine oxidase: MTUNDRAET4_0112.1, MTUNDRAET4_0300.
- Glycine <=> Glyoxylate. Glycine + 2-Oxoglutarate <=> Glyoxylate + L-Glutamate (R00372, EC 2.6.1.44). Catalysed by alanine-glyoxylate transaminase / serine-glyoxylate transaminase / serine-pyruvate transaminase: sgaA (MTUNDRAET4_3408).
- Glycine => 5-Aminolevulinate. Succinyl-CoA + Glycine <=> 5-Aminolevulinate + CoA + CO2 (R00830, EC 2.3.1.37). Catalysed by 5-aminolevulinate synthase: hemA (MTUNDRAET4_0643).
- Glycine <=> L-Allothreonine. L-Allothreonine <=> Glycine + Acetaldehyde (R06171, EC 4.1.2.48). Catalysed by threonine aldolase: ltaE.
- L-Threonine => 2-Oxobutanoate. L-Threonine <=> 2-Oxobutanoate + Ammonia (R00996, EC 4.3.1.19). Catalysed by threonine dehydratase: ilvA.
- L-Serine <=> Hydroxypyruvate. L-Serine + Pyruvate <=> Hydroxypyruvate + L-Alanine (R00585, EC 2.6.1.51). Catalysed by alanine-glyoxylate transaminase / serine-glyoxylate transaminase / serine-pyruvate transaminase: sgaA.
- L-Serine <=> Glycine. L-Serine + Glyoxylate <=> Hydroxypyruvate + Glycine (R00588, EC 2.6.1.45). Catalysed by alanine-glyoxylate transaminase / serine-glyoxylate transaminase / serine-pyruvate transaminase: sgaA.
- L-Serine => Phosphatidylserine. CDP-diacylglycerol + L-Serine <=> CMP + Phosphatidylserine (R01800, EC 2.7.8.8). Catalysed by CDP-diacylglycerol---serine O-phosphatidyltransferase: pssA (MTUNDRAET4_0277).
- L-Serine => L-Tryptophan. L-Serine + Indoleglycerol phosphate <=> L-Tryptophan + D-Glyceraldehyde 3-phosphate + H2O (R02722, EC 4.2.1.20). Catalysed by tryptophan synthase alpha chain: trpA (MTUNDRAET4_2146); tryptophan synthase beta chain: trpB (MTUNDRAET4_0202).
- D-Glycerate <=> Hydroxypyruvate. D-Glycerate + NAD+ <=> Hydroxypyruvate + NADH + H+ (R01388, EC 1.1.1.29). Catalysed by glycerate dehydrogenase: hprA (MTUNDRAET4_3409).
- D-Glycerate => 2-Phospho-D-glycerate. D-Glycerate + ATP <=> 2-Phospho-D-glycerate + ADP (R08572, EC 2.7.1.165). Catalysed by glycerate 2-kinase: ttuD (MTUNDRAET4_3407).
- 2-Phospho-D-glycerate <=> 3-Phospho-D-glycerate (R01518, EC 5.4.2.11). Catalysed by 2,3-bisphosphoglycerate-dependent phosphoglycerate mutase: gpmA (MTUNDRAET4_0347); 2,3-bisphosphoglycerate-dependent phosphoglycerate mutase: MTUNDRAET4_2774.

Modules complete in this genome:
- Serine biosynthesis, glycerate-3P => serine (M00020)
- Threonine biosynthesis, aspartate => homoserine => threonine (M00018)
- Glycine cleavage system (M00621)
